# Fatty acid degradation - Campylobacter ureolyticus
KEGG pathway cure00071
Organism: Campylobacter ureolyticus (Prokaryotes > Bacteria > Campylobacterota > Campylobacter)
Genes are placed on KEGG's reference pathway by orthology. The organism may not use every step.
Class: Metabolism > Lipid metabolism

## Reactions
- Acyl-carrier protein + Long-chain fatty acid <=> Long-chain acyl-[acyl-carrier protein]. ATP + Long-chain fatty acid + Acyl-carrier protein <=> AMP + Diphosphate + Long-chain acyl-[acyl-carrier protein] (R01406, EC 6.2.1.20). Catalysed by acyl-[acyl-carrier-protein]-phospholipid O-acyltransferase / long-chain-fatty-acid--[acyl-carrier-protein] ligase: aas (CUREO_1437).
- Aldehyde <=> Fatty acid. Aldehyde + NAD+ + H2O <=> Fatty acid + NADH + H+ (R00631, EC 1.2.1.3). Catalysed by aldehyde dehydrogenase (NAD+): CUREO_1291.
